EMBL GEMs Thiothrix flexilis DSM 14609: Anaplerotic Reactions
Organism: Thiothrix flexilis DSM 14609
8 reactions and 9 genes.
The model file names no subsystems; reactions are grouped by the subsystem or pathway that their identifiers have in BiGG, VMH, KEGG or MetaCyc, so a group may be only a fragment of its pathway.

reaction | equation | compartment | EC | gene rule | PMID
ICL: Isocitrate lyase | Isocitrate => Glyoxylate + Succinate | cytosol | 4.1.3.1 | WP_020559703.1 | -
MALS: Malate synthase | Acetyl-CoA + Glyoxylate + H2O => Coenzyme A + H+ + L-Malate | cytosol | 2.3.3.9 | WP_020558259.1 | -
ME1: Malic enzyme (NAD) | L-Malate + Nicotinamide adenine dinucleotide => CO2 + Nicotinamide adenine dinucleotide - reduced + Pyruvate | cytosol | 1.1.1.39 | WP_020558147.1 | -
ME2: Malic enzyme (NADP) | L-Malate + Nicotinamide adenine dinucleotide phosphate => CO2 + Nicotinamide adenine dinucleotide phosphate - reduced + Pyruvate | cytosol | 1.1.1.40 | WP_020558261.1 | -
PPA: Inorganic diphosphatase | H2O + Diphosphate => H+ + 2 Phosphate | cytosol | 3.6.1.1 | WP_020558127.1 or WP_020559130.1 or WP_026220823.1 | -
PPA2: Inorganic triphosphatase | H2O + Inorganic triphosphate => H+ + Phosphate + Diphosphate | cytosol | 3.6.1.25 | WP_020558127.1 or WP_020559130.1 | -
PPC: Phosphoenolpyruvate carboxylase | CO2 + H2O + Phosphoenolpyruvate => H+ + Oxaloacetate + Phosphate | cytosol | 4.1.1.31 | WP_020559873.1 | -
PPCK: Phosphoenolpyruvate carboxykinase | ATP + Oxaloacetate => ADP + CO2 + Phosphoenolpyruvate | cytosol | 4.1.1.49 | WP_020558805.1 | -

Genes: WP_020559703.1, WP_020558259.1, WP_020558147.1, WP_020558261.1, WP_020558127.1, WP_020559130.1, WP_026220823.1, WP_020559873.1, WP_020558805.1